Dimethylallyl diphosphate biosynthesis in Streptomyces phyllanthi

Class: Isoprenoid biosynthesis. Proteins placed by automatic annotation (unreviewed entries).

Sub-pathway: dimethylallyl diphosphate from (2E)-4-hydroxy-3-methylbutenyl diphosphate
Step 1 of 1: 4-hydroxy-3-methylbut-2-enyl diphosphate reductase (EC 1.17.7.4). Genes: ispH (FNH04_03625, A0A5N8VW73)
  dimethylallyl diphosphate + 2 oxidized [2Fe-2S]-[ferredoxin] + H2O = (2E)-4-hydroxy-3-methylbut-2-enyl diphosphate + 2 reduced [2Fe-2S]-[ferredoxin] + 2 H(+) [RHEA:24825]
  isopentenyl diphosphate + 2 oxidized [2Fe-2S]-[ferredoxin] + H2O = (2E)-4-hydroxy-3-methylbut-2-enyl diphosphate + 2 reduced [2Fe-2S]-[ferredoxin] + 2 H(+) [RHEA:24488]

Sub-pathway: dimethylallyl diphosphate from isopentenyl diphosphate
Step 1 of 1: isopentenyl-diphosphate Delta-isomerase (EC 5.3.3.2). Genes: idi (FNH04_12585, A0A5N8W344)
  isopentenyl diphosphate = dimethylallyl diphosphate [RHEA:23284]
